EMBL GEMs Actinomyces slackii ATCC 49928: Tyrosine metabolism
Organism: Actinomyces slackii ATCC 49928
3 reactions and 1 gene.
The model file names no subsystems; reactions are grouped by the subsystem or pathway that their identifiers have in BiGG, VMH, KEGG or MetaCyc, so a group may be only a fragment of its pathway.

1. 4 carboxy 2 hydroxymuconate 6 semialdehyde dehydrogenase (4C2HM6SADH), EC 1.2.1.60
   H2O + NAD+ + 2-Hydroxy-5-carboxymethylmuconate-Semialdehyde => 2 H+ + NADH + 5-Carboxymethyl-2-hydroxymuconate  (cytosol)

2. 5 carboxymethyl 2 hydroxymuconate delta isomerase (5CM2HMUDI), EC 5.3.3.10
   5-Carboxymethyl-2-hydroxymuconate => 5-Carboxy-2-oxohept-3-enedioate  (cytosol)

3. 2-hydroxyhepta-2,4-diene-1,7-dioate isomerase (HHDDI)
   2-Hydroxyhepta-2-4-dienedioate <=> 2-Oxohept-3-ene-1,7-dioate  (cytosol)
   Genes: WP_026426749.1